One subsystem of AGORA2 Anaerostipes hadrus ERR1022473, a genome-scale metabolic model of Anaerostipes hadrus ERR1022473, version 2.01: 3 reactions and 5 genes.

reaction | equation | compartment | EC | gene rule | PMID
AMP,sulfite:(FAD) oxidoreductase | AMP + Flavin adenine dinucleotide oxidized + 2 proton + Sulfite <=> 5-adenylyl sulfate(2-) + Flavin adenine dinucleotide reduced | cytosol | 1.8.99.2 | ERR1022473.contigs.RAST.CDS.2285 and ERR1022473.contigs.RAST.CDS.2284 | -
Sulfate adenyltransferase | ATP + GTP + Water + sulfate => 5-adenylyl sulfate(2-) + GDP + hydrogenphosphate + Diphosphate | cytosol | 2.7.7.4 | ERR1022473.contigs.RAST.CDS.2286 and ERR1022473.contigs.RAST.CDS.2287 | -
Thioredoxin reductase (EC 1.8.1.9) | proton + Nicotinamide adenine dinucleotide phosphate - reduced + Oxidized thioredoxin <=> Nicotinamide adenine dinucleotide phosphate + Reduced thioredoxin | cytosol | 1.8.1.9 | ERR1022473.contigs.RAST.CDS.1983 | -

Genes: ERR1022473.contigs.RAST.CDS.2285, ERR1022473.contigs.RAST.CDS.2284, ERR1022473.contigs.RAST.CDS.2286, ERR1022473.contigs.RAST.CDS.2287, ERR1022473.contigs.RAST.CDS.1983

Subsystem: Sulfur metabolism